AGORA2 Propionibacterium jensenii DSM 20535: Tyrosine metabolism
Organism: Propionibacterium jensenii DSM 20535
5 reactions and 11 genes.
Reactions are grouped by the subsystem they have in other AGORA2 strains.

1. 3, 4-Dihydroxyphenylethyleneglycol:NAD+ Oxidoreductase (34DHOXPEGOX), EC 1.1.1.1
   3,4-Dihydroxymandelaldehyde + H+ + NADH <-> 3,4-Dihydroxyphenylethyleneglycol + NAD+  (cytoplasm)
   Genes: g.207245.CDS.2241 or g.207245.CDS.152 or g.207245.CDS.1551 or g.207245.CDS.910 or g.207245.CDS.2377

2. Arogenate dehydrogenase (NAD+) (L_AROND), EC 1.3.1.43
   L-Arogenate + NAD+ <-> CO2 + NADH + L-tyrosine  (cytoplasm)
   Genes: g.207245.CDS.541

3. Arogenate dehydrogenase (NADP+) (L_ARONR), EC 1.3.1.78
   L-Arogenate + NADP+ <-> CO2 + NADPH + L-tyrosine  (cytoplasm)
   Genes: g.207245.CDS.541

4. Tyrosine Transaminase (TYRTA), EC 2.6.1.1, 2.6.1.5, 2.6.1.57, 2.6.1.9
   2-Oxoglutarate + L-tyrosine <-> 3-(4-hydroxyphenyl)pyruvate + L-glutamate  (cytoplasm)
   Genes: g.207245.CDS.2593 or g.207245.CDS.156 or (g.207245.CDS.300 and g.207245.CDS.1823)

5. 4-Hydroxyphenylpyruvate:Oxygen Oxidoreductase (34HPPOR), EC 1.13.11.27
   3-(4-hydroxyphenyl)pyruvate + O2 -> CO2 + homogentisate  (cytoplasm)
   Genes: g.207245.CDS.1316 or g.207245.CDS.1316